MapMan bin: Lipid metabolism > fatty acid biosynthesis > plastidial fatty acid synthase (ptFAS) system > hydroxyacyl-ACP dehydratase (ptHD)
Species: Calamus simplicifolius
Database: MapMan bin assignment (PLAZA 5.0)
Identifier: 5.1.4.3
Parent bin: Lipid metabolism > fatty acid biosynthesis > plastidial fatty acid synthase (ptFAS) system

Genes assigned to this bin (1):
- CALSI_Maker00017799
